Glycosaminoglycan degradation - Dermacentor silvarum
KEGG pathway dsv00531
Organism: Dermacentor silvarum (Eukaryotes > Animals > other Arthropods > Chelicerates)
The steps and any description are KEGG's general ones. This genome's genes are matched to them by orthology.
Class: Metabolism > Glycan biosynthesis and metabolism

[Heparan sulfate degradation (module M00078, complete in this genome)]
1) Heparan sulfate <=> (GlcA)2 (GlcN)1 (GlcNAc)1 (LIdoA)1 (S)4. Heparan sulfate + H2O <=> Heparan sulfate + G13034 (R07811, EC 3.2.1.166). Catalysed by heparanase: 119444644, 119452400.
2) (GlcA)2 (GlcN)1 (GlcNAc)1 (LIdoA)1 (S)4 => (GlcA)2 (GlcN)1 (GlcNAc)1 (LIdoA)1 (S)3. G13034 + H2O <=> G13035 + Sulfate (R07812, EC 3.1.6.13). Catalysed by iduronate 2-sulfatase: 119449692, 119449694.
3) (GlcA)2 (GlcN)1 (GlcNAc)1 (LIdoA)1 (S)3 => (GlcA)2 (GlcN)1 (GlcNAc)1 (S)3. G13035 + H2O <=> G13036 + L-Iduronic acid (R07813, EC 3.2.1.76). Catalysed by L-iduronidase: 119460871.
4) (GlcA)2 (GlcN)1 (GlcNAc)1 (S)3 => (GlcA)2 (GlcN)1 (GlcNAc)1 (S)2. G13036 + H2O <=> G13037 + Sulfate (R07814, EC 3.10.1.1). Catalysed by N-sulfoglucosamine sulfohydrolase: Sgsh (119453309).
5) (GlcA)2 (GlcN)1 (GlcNAc)1 (S)2 => (GlcA)2 (GlcNAc)2 (S)2. Acetyl-CoA + G13037 <=> CoA + G13038 (R07815, EC 2.3.1.78). Catalysed by heparan-alpha-glucosaminide N-acetyltransferase: Hgsnat (119437725).
6) (GlcA)2 (GlcNAc)2 (S)2 => (GlcA)2 (GlcNAc)1 (S)2. G13038 + H2O <=> G13039 + N-Acetyl-D-glucosamine (R07816, EC 3.2.1.50). Catalysed by alpha-N-acetylglucosaminidase: 119432668, 119433952.
7) (GlcA)2 (GlcNAc)1 (S)2 => (GlcA)2 (GlcNAc)1 (S)1. Reaction R07817. No gene is listed for this step.
8) (GlcA)2 (GlcNAc)1 (S)1 => (GlcA)1 (GlcNAc)1 (S)1. G13040 + H2O <=> G09660 + D-Glucuronate (R07818, EC 3.2.1.31). Catalysed by beta-glucuronidase: 119442482.
9) (GlcA)1 (GlcNAc)1 (S)1 => (GlcA)1 (GlcNAc)1. G09660 + H2O <=> G02632 + Sulfate (R07819, EC 3.1.6.14). Catalysed by N-acetylglucosamine-6-sulfatase: 119461559.

[Keratan sulfate degradation (module M00079, complete in this genome)]
1) Keratan sulfate => (Gal)2 (GlcNAc)2 (S)3. Reaction R07805. No gene is listed for this step.
2) (Gal)2 (GlcNAc)2 (S)3 => (Gal)2 (GlcNAc)2 (S)2. G01945 + H2O <=> G01977 + Sulfate (R07806, EC 3.1.6.4). Catalysed by N-acetylgalactosamine-6-sulfatase: 119436208, 119436209.
3) (Gal)2 (GlcNAc)2 (S)2 => (Gal)1 (GlcNAc)2 (S)2. G01977 + H2O <=> G13073 + D-Galactose (R07807, EC 3.2.1.23). Catalysed by beta-galactosidase: 119432335, 119432369, 119432789, 119432790, 119432791, 119432792, 119432793, 119433770, 119433999, 119448221, 119448392, 119448395, 119449424, 119449653, 119454231.
4) (Gal)1 (GlcNAc)2 (S)2 => (Gal)1 (GlcNAc)2 (S)1. G13073 + H2O <=> G13074 + Sulfate (R07808, EC 3.1.6.14). Catalysed by N-acetylglucosamine-6-sulfatase: 119461559.
5) (Gal)1 (GlcNAc)2 (S)1 => (Gal)1 (GlcNAc)1 (S)1. G13074 + H2O <=> G01391 + N-Acetyl-D-glucosamine (R07809, EC 3.2.1.52). Catalysed by hexosaminidase: 119441529, 119446581, 119446582, 119446585, 119453929, 119453932, 119454603, 119461751, 119462407, 119462479.
  Alternative to steps 4-5: (Gal)1 (GlcNAc)2 (S)2 => (Gal)1 (GlcNAc)1 (S)1. G13073 + H2O <=> G01391 + N-Acetyl-D-glucosamine 6-sulfate (R07810, EC 3.2.1.52). Catalysed by hexosaminidase: 119441529, 119446581, 119446582, 119446585, 119453929, 119453932, 119454603, 119461751, 119462407, 119462479.

[Dermatan sulfate degradation (module M00076, partly present)]
1) Dermatan sulfate => (GalNAc)2 (GlcA)1 (LIdoA)1 (S)3. Reaction R07820. No gene is listed for this step.
2) (GalNAc)2 (GlcA)1 (LIdoA)1 (S)3 => (GalNAc)2 (GlcA)1 (LIdoA)1 (S)2. G13041 + H2O <=> G13042 + Sulfate (R07821, EC 3.1.6.13). Catalysed by iduronate 2-sulfatase: 119449692, 119449694.
3) (GalNAc)2 (GlcA)1 (LIdoA)1 (S)2 => (GalNAc)2 (GlcA)1 (S)2. G13042 + H2O <=> G12336 + L-Iduronic acid (R07822, EC 3.2.1.76). Catalysed by L-iduronidase: 119460871.
4) (GalNAc)2 (GlcA)1 (S)2 => (GalNAc)2 (GlcA)1 (S)1. G12336 + H2O <=> G13043 + Sulfate (R07823, EC 3.1.6.12). Catalysed by arylsulfatase B: 119430911, 119432438, 119432440, 119436140, 119439986, 119440047, 119440396, 119440530, 119440644, 119440648, 119440649, 119440650, 119440651, 119440652, 119440750, 119441569, 119441601, 119442426, 119442428, 119443130, 119444434, 119444954, 119444955, 119446051, 119454087, 119454189, 119454191, 119454192, 119462009, 119465002, 119465357, 119465833, 125943269, 125943406.
5) (GalNAc)2 (GlcA)1 (S)1 => DWA-2. Reaction R07824. No gene is listed for this step.

[Further reactions]
  (GlcA)2 (GlcNAc)2 => (GlcA)1 (GlcNAc)2. G00526 + H2O <=> G00711 + D-Glucuronate (R10830, EC 3.2.1.31). Catalysed by beta-glucuronidase: 119442482.

[Modules complete in this genome]
  Heparan sulfate degradation (M00078)
  Keratan sulfate degradation (M00079)
